# D-Amino acid metabolism - Microcystis sp. MC19
KEGG pathway miq00470
Organism: Microcystis sp. MC19 (Prokaryotes > Bacteria > Cyanobacteriota > Microcystis)
Genes are placed on KEGG's reference pathway by orthology. The organism may not use every step.
Only part of this genome's gene assignments is listed here.
Class: Metabolism > Metabolism of other amino acids

## Reactions
L-Alanine <=> D-Alanine (R00401, EC 5.1.1.1). Catalysed by alanine racemase: B5D77_06905.
D-Glutamine => D-Glutamate. D-Glutamine + H2O <=> D-Glutamate + Ammonia (R01579, EC 3.5.1.2). Catalysed by glutaminase: B5D77_01970; phosphoribosylformylglycinamidine synthase subunit PurQ / glutaminase: B5D77_18745.
D-Glutamate => UDP-N-acetylmuramoyl-L-alanyl-D-glutamate. ATP + UDP-N-acetylmuramoyl-L-alanine + D-Glutamate <=> ADP + Orthophosphate + UDP-N-acetylmuramoyl-L-alanyl-D-glutamate (R02783, EC 6.3.2.9). Catalysed by UDP-N-acetylmuramoylalanine--D-glutamate ligase: B5D77_24275.
N-Acetyl-D-glutamate <=> N-Acetyl-L-glutamate (R13097, EC 5.1.1.25). Catalysed by L-Ala-D/L-Glu epimerase / N-acetyl-D-glutamate racemase: B5D77_05950.
LL-2,6-Diaminoheptanedioate <=> meso-2,6-Diaminoheptanedioate (R02735, EC 5.1.1.7). Catalysed by diaminopimelate epimerase: B5D77_17895.
meso-2,6-Diaminoheptanedioate => L-Lysine. meso-2,6-Diaminoheptanedioate <=> L-Lysine + CO2 (R00451, EC 4.1.1.20). Catalysed by diaminopimelate decarboxylase: B5D77_03455, B5D77_14245.
